Organism: Agelaius phoeniceus. Proteins placed by automatic annotation (unreviewed entries).

Sub-pathway: protein N(6)-(lipoyl)lysine from lipoate
Step 2 of 2: lipoyl amidotransferase (EC 2.3.1.200). Genes: Lipt1 (AGEPHO_R09965, A0A7K7JZY5)
  N(6)-[(R)-lipoyl]-L-lysyl-[glycine-cleavage complex H protein] + L-lysyl-[lipoyl-carrier protein] = L-lysyl-[glycine-cleavage complex H protein] + N(6)-[(R)-lipoyl]-L-lysyl-[lipoyl-carrier protein] [RHEA:16413]
  (R)-lipoyl-5'-AMP + L-lysyl-[lipoyl-carrier protein] = N(6)-[(R)-lipoyl]-L-lysyl-[lipoyl-carrier protein] + AMP + 2 H(+) [RHEA:20473]

Pathway: protein lipoylation via exogenous pathway (protein modification) in Agelaius phoeniceus.
